Non-phosphorylated Entner-Doudoroff pathway in Profundibacter amoris BAR1

Genome GCF_003544895.1 (Alphaproteobacteria); 8 of 11 orthologous groups present.

- Gld, Glucose 1-dehydrogenase (COG2303; EC 1.1.5.9): BAR1_RS02205 (WP_118941507.1, 533 aa), BAR1_RS06910 (WP_118942341.1, 533 aa), BAR1_RS08370 (WP_162891712.1, 501 aa), BAR1_RS11160 (WP_118943092.1, 552 aa)
  a quinone + D-glucose = D-glucono-1,5-lactone + a quinol
- Gnl, Gluconolactonase (COG3386; EC 3.1.1.17): BAR1_RS01325 (WP_118941353.1, 706 aa)
  D-glucono-1,5-lactone + H2O = D-gluconate + H(+)
- GntF, Gluconate kinase (COG1070; EC 2.7.1.12): BAR1_RS01145 (WP_118941322.1, 420 aa)
  D-gluconate + ATP = 6-phospho-D-gluconate + ADP + H(+)
- Gad, Gluconate dehydratase (COG4948; EC 4.2.1.39): BAR1_RS02120 (WP_118941490.1, 321 aa)
  D-gluconate = 2-dehydro-3-deoxy-D-gluconate + H2O
- CutA, Glyceraldehyde dehydrogenase large chain (COG1529; EC 1.2.99.8): BAR1_RS05310 (WP_118942058.1, 787 aa), BAR1_RS05640 (WP_118942120.1, 744 aa), BAR1_RS16960 (WP_118944123.1, 906 aa)
  D-glyceraldehyde + A + H2O = (R)-glycerate + AH2 + H(+)
- CutB, Glyceraldehyde dehydrogenase medium chain (COG1319; EC 1.2.99.8): BAR1_RS05315 (WP_118942059.1, 260 aa), BAR1_RS16955 (WP_118944122.1, 271 aa)
  D-glyceraldehyde + A + H2O = (R)-glycerate + AH2 + H(+)
- CutC, Glyceraldehyde dehydrogenase small chain (COG2080; EC 1.2.99.8): BAR1_RS05305 (WP_118942057.1, 161 aa), BAR1_RS05645 (WP_118942121.1, 154 aa), BAR1_RS16960 (WP_118944123.1, 906 aa)
  D-glyceraldehyde + A + H2O = (R)-glycerate + AH2 + H(+)
- GckA, Glycerate 2-kinase (COG2379; EC 2.7.1.165): BAR1_RS05765 (WP_228408760.1, 402 aa)
  (R)-glycerate + ATP = (2R)-2-phosphoglycerate + ADP + H(+)
Not found in this genome: Gdh (COG1063), GntK (COG3265), GarK (COG1929)
